MapMan bin: Multi-process regulation > G-protein-dependent signalling > G-protein coupled receptor (GPCR)
Species: Zea mays
Database: MapMan bin assignment (PLAZA 5.0)
Identifier: 27.9.1
Parent bin: Multi-process regulation > G-protein-dependent signalling

Genes assigned to this bin (1):
- LOC100280504 (G protein-coupled receptor)
